A KEGG organism pathway
Organism: Mesobacillus jeotgali (Prokaryotes > Bacteria > Bacilli > Mesobacillus)
Genes are placed on KEGG's reference pathway by orthology. The organism may not use every step.

## Reaction sequence 1
(1) L-Methionine => S-Adenosyl-L-methionine. Orthophosphate + Diphosphate + S-Adenosyl-L-methionine <=> ATP + L-Methionine + H2O (R00177, EC 2.5.1.6). Catalysed by S-adenosylmethionine synthetase: metK (FOF60_19215).
(2) S-Adenosyl-L-methionine => S-Adenosylmethioninamine. S-Adenosyl-L-methionine + H+ <=> S-Adenosylmethioninamine + CO2 (R00178, EC 4.1.1.50). Catalysed by S-adenosylmethionine decarboxylase: speD (FOF60_18505), speD (FOF60_19015).
(3) S-Adenosylmethioninamine => 5'-Methylthioadenosine. S-Adenosylmethioninamine + Putrescine <=> 5'-Methylthioadenosine + Spermidine (R01920, EC 2.5.1.16). Catalysed by spermidine synthase: speE (FOF60_23540).
(4) 5'-Methylthioadenosine => 5-Methylthio-D-ribose. 5'-Methylthioadenosine + H2O <=> Adenine + 5-Methylthio-D-ribose (R01401, EC 3.2.2.9). Catalysed by adenosylhomocysteine nucleosidase: mtnN (FOF60_09725), FOF60_17645.
(5) 5-Methylthio-D-ribose => S-Methyl-5-thio-D-ribose 1-phosphate. ATP + 5-Methylthio-D-ribose <=> ADP + S-Methyl-5-thio-D-ribose 1-phosphate (R04143, EC 2.7.1.100). Catalysed by 5-methylthioribose kinase: mtnK (FOF60_01055).
* Alternative to steps 4-5: 5'-Methylthioadenosine => S-Methyl-5-thio-D-ribose 1-phosphate. 5'-Methylthioadenosine + Orthophosphate <=> Adenine + S-Methyl-5-thio-D-ribose 1-phosphate (R01402, EC 2.4.2.28). Catalysed by purine-nucleoside/S-methyl-5'-thioadenosine phosphorylase / adenosine deaminase: pgeF (FOF60_08335).
(6) S-Methyl-5-thio-D-ribose 1-phosphate <=> S-Methyl-5-thio-D-ribulose 1-phosphate (R04420, EC 5.3.1.23). Catalysed by methylthioribose-1-phosphate isomerase: mtnA (FOF60_13165).
(7) S-Methyl-5-thio-D-ribulose 1-phosphate => 2,3-Diketo-5-methylthiopentyl-1-phosphate. S-Methyl-5-thio-D-ribulose 1-phosphate <=> 2,3-Diketo-5-methylthiopentyl-1-phosphate + H2O (R07392, EC 4.2.1.109). Catalysed by methylthioribulose-1-phosphate dehydratase: FOF60_07550.
(8) 2,3-Diketo-5-methylthiopentyl-1-phosphate <=> 2-Hydroxy-3-keto-5-methylthiopentenyl-1-phosphate (R07393, EC 5.3.2.5). Catalysed by 2,3-diketo-5-methylthiopentyl-1-phosphate enolase: mtnW (FOF60_07540).
(9) 2-Hydroxy-3-keto-5-methylthiopentenyl-1-phosphate => 1,2-Dihydroxy-5-(methylthio)pent-1-en-3-one. 2-Hydroxy-3-keto-5-methylthiopentenyl-1-phosphate + H2O <=> 1,2-Dihydroxy-5-(methylthio)pent-1-en-3-one + Orthophosphate (R07394, EC 3.1.3.87). Catalysed by 2-hydroxy-3-keto-5-methylthiopentenyl-1-phosphate phosphatase: FOF60_07545.
(10) 1,2-Dihydroxy-5-(methylthio)pent-1-en-3-one => 4-Methylthio-2-oxobutanoic acid. 1,2-Dihydroxy-5-(methylthio)pent-1-en-3-one + Oxygen <=> 4-Methylthio-2-oxobutanoic acid + Formate (R07364, EC 1.13.11.54). Catalysed by 1,2-dihydroxy-3-keto-5-methylthiopentene dioxygenase: FOF60_07555.
(11) 4-Methylthio-2-oxobutanoic acid <=> L-Methionine. L-Glutamine + 4-Methylthio-2-oxobutanoic acid <=> 2-Oxoglutaramate + L-Methionine (R12507, EC 2.6.1.117). Catalysed by L-glutamine---4-(methylsulfanyl)-2-oxobutanoate aminotransferase: FOF60_07535.

## Reaction sequence 2 (genes listed for only part of it)
(1) L-Aspartate => 4-Phospho-L-aspartate. ATP + L-Aspartate <=> ADP + 4-Phospho-L-aspartate (R00480, EC 2.7.2.4). Catalysed by aspartate kinase: dapG (FOF60_09020), FOF60_18300.
(2) 4-Phospho-L-aspartate => L-Aspartate 4-semialdehyde. L-Aspartate 4-semialdehyde + Orthophosphate + NADP+ <=> 4-Phospho-L-aspartate + NADPH + H+ (R02291, EC 1.2.1.11). Catalysed by aspartate-semialdehyde dehydrogenase: asd (FOF60_09015).
(3) L-Aspartate 4-semialdehyde <=> L-Homoserine. L-Homoserine + NAD+ <=> L-Aspartate 4-semialdehyde + NADH + H+ (R01773, EC 1.1.1.3). Catalysed by homoserine dehydrogenase: FOF60_20675. Alternatively: L-Homoserine + NADP+ <=> L-Aspartate 4-semialdehyde + NADPH + H+ (R01775, EC 1.1.1.3). Catalysed by homoserine dehydrogenase: FOF60_20675.
(4) L-Homoserine <=> O-Succinyl-L-homoserine. Succinyl-CoA + L-Homoserine <=> CoA + O-Succinyl-L-homoserine (R01777, EC 2.3.1.46). Catalysed by homoserine O-succinyltransferase/O-acetyltransferase: metA (FOF60_15575).
(5) O-Succinyl-L-homoserine => L-Cystathionine. O-Succinyl-L-homoserine + L-Cysteine <=> L-Cystathionine + Succinate (R03260, EC 2.5.1.48). Catalysed by cystathionine gamma-synthase: FOF60_12180.
(6) From the product of step 3: L-Homoserine => O-Phospho-L-homoserine. ATP + L-Homoserine <=> ADP + O-Phospho-L-homoserine (R01771, EC 2.7.1.39). Catalysed by homoserine kinase: thrB (FOF60_20665).
(7) O-Phospho-L-homoserine => L-Cystathionine. Reaction R13363. No gene is listed for this step.
(8) L-Cystathionine => L-Homocysteine. L-Cystathionine + H2O <=> L-Homocysteine + Ammonia + Pyruvate (R01286, EC 4.4.1.13). Catalysed by cysteine-S-conjugate beta-lyase: metC (FOF60_12175); cysteine-S-conjugate beta-lyase: FOF60_20460.
(9) L-Homocysteine => L-Methionine. 5-Methyltetrahydrofolate + L-Homocysteine <=> Tetrahydrofolate + L-Methionine (R00946, EC 2.1.1.13). Catalysed by 5-methyltetrahydrofolate--homocysteine methyltransferase: metH (FOF60_12165); methionine synthase / methylenetetrahydrofolate reductase (NADH): FOF60_12170.

## Reaction sequence 3
(1) L-Serine <=> O-Acetyl-L-serine. L-Serine + Acetyl-CoA <=> O-Acetyl-L-serine + CoA (R00586, EC 2.3.1.30). Catalysed by serine O-acetyltransferase: cysE (FOF60_00560).
(2) O-Acetyl-L-serine + Hydrogen sulfide => L-Cysteine. O-Acetyl-L-serine + Hydrogen sulfide <=> L-Cysteine + Acetate (R00897, EC 2.5.1.47). Catalysed by cysteine synthase: cysK (FOF60_00440), cysK (FOF60_19010).

## Reaction sequence 4 (genes listed for only part of it)
(1) L-Methionine => S-Adenosyl-L-methionine. Reaction R00177 (metK), as in step 1 of reaction sequence 1.
(2) S-Adenosyl-L-methionine => S-Adenosyl-L-homocysteine. Reaction R10404. No gene is listed for this step.
(3) S-Adenosyl-L-homocysteine => S-Ribosyl-L-homocysteine. S-Adenosyl-L-homocysteine + H2O <=> S-Ribosyl-L-homocysteine + Adenine (R00194, EC 3.2.2.9). Catalysed by adenosylhomocysteine nucleosidase: mtnN, FOF60_17645.
(4) S-Ribosyl-L-homocysteine => L-Homocysteine. S-Ribosyl-L-homocysteine <=> (S)-4,5-Dihydroxypentane-2,3-dione + L-Homocysteine (R01291, EC 4.4.1.21). Catalysed by S-ribosylhomocysteine lyase: FOF60_09730.
(5) L-Homocysteine => L-Cystathionine. O-Acetyl-L-serine + L-Homocysteine <=> L-Cystathionine + Acetate (R10305, EC 2.5.1.134). Catalysed by cystathionine beta-synthase (O-acetyl-L-serine): FOF60_09735.
(6) L-Cystathionine <=> L-Cysteine. L-Cystathionine + H2O <=> L-Cysteine + Ammonia + 2-Oxobutanoate (R01001, EC 4.4.1.1). Catalysed by cystathionine gamma-lyase / homocysteine desulfhydrase: FOF60_09740.

## Further reactions
* L-Methionine => Methanethiol. L-Methionine + H2O <=> Methanethiol + Ammonia + 2-Oxobutanoate (R00654, EC 4.4.1.11). Catalysed by methionine-gamma-lyase: megL (FOF60_18845).
* Methanethiol => L-Methionine. O-Acetyl-L-homoserine + Methanethiol <=> L-Methionine + Acetate (R00651, EC 2.5.1.49). Catalysed by O-acetylhomoserine (thiol)-lyase: FOF60_20830.
* 5'-Methylthioadenosine => 5'-S-Methyl-5'-thioinosine. 5'-Methylthioadenosine + H2O <=> 5'-S-Methyl-5'-thioinosine + Ammonia (R09660, EC 3.5.4.31). Catalysed by 5-methylthioadenosine/S-adenosylhomocysteine deaminase: FOF60_17650.
* 1,2-Dihydroxy-5-(methylthio)pent-1-en-3-one => 3-(Methylthio)propanoate. 1,2-Dihydroxy-5-(methylthio)pent-1-en-3-one + Oxygen <=> 3-(Methylthio)propanoate + Formate + CO (R07363, EC 1.13.11.53). Catalysed by 1,2-dihydroxy-3-keto-5-methylthiopentene dioxygenase: FOF60_07555.
* S-Inosyl-L-homocysteine => S-Adenosyl-L-homocysteine. S-Adenosyl-L-homocysteine + H2O <=> S-Inosyl-L-homocysteine + Ammonia (R00193, EC 3.5.4.28). Catalysed by 5-methylthioadenosine/S-adenosylhomocysteine deaminase: FOF60_17650.
* L-Homoserine => O-Acetyl-L-homoserine. Acetyl-CoA + L-Homoserine <=> CoA + O-Acetyl-L-homoserine (R01776, EC 2.3.1.31). Catalysed by homoserine O-succinyltransferase/O-acetyltransferase: metA.
* O-Acetyl-L-homoserine => L-Homocysteine. O-Acetyl-L-homoserine + Hydrogen sulfide <=> L-Homocysteine + Acetate (R01287, EC 2.5.1.49). Catalysed by O-acetylhomoserine (thiol)-lyase: FOF60_20830.
* O-Acetyl-L-homoserine => L-Homocysteine. O-Acetyl-L-homoserine + Thiosulfate + Thioredoxin + H+ <=> L-Homocysteine + Sulfite + Thioredoxin disulfide + Acetate (R02026). Catalysed by cystathionine gamma-synthase: FOF60_12180; O-acetylhomoserine (thiol)-lyase: FOF60_20830.
* O-Acetyl-L-homoserine => L-Cystathionine. O-Acetyl-L-homoserine + L-Cysteine <=> L-Cystathionine + Acetate (R03217, EC 2.5.1.48). Catalysed by cystathionine gamma-synthase: FOF60_12180.
* O-Succinyl-L-homoserine => 2-Oxobutanoate. O-Succinyl-L-homoserine + H2O <=> 2-Oxobutanoate + Succinate + Ammonia (R00999, EC 2.5.1.48). Catalysed by cystathionine gamma-synthase: FOF60_12180.
* 2-Oxobutanoate <=> (S)-2-Aminobutanoate. (S)-2-Aminobutanoate + 2-Oxoglutarate <=> 2-Oxobutanoate + L-Glutamate (R10991, EC 2.6.1.42). Catalysed by branched-chain amino acid aminotransferase: ilvE (FOF60_02880), ilvE (FOF60_18230).
* O-Succinyl-L-homoserine => L-Homocysteine. O-Succinyl-L-homoserine + Hydrogen sulfide <=> L-Homocysteine + Succinate (R01288, EC 2.5.1.48). Catalysed by cystathionine gamma-synthase: FOF60_12180.
* L-Cysteine <=> Pyruvate. L-Cysteine + H2O <=> Hydrogen sulfide + Pyruvate + Ammonia (R00782, EC 4.4.1.1, 4.4.1.13). Catalysed by cysteine-S-conjugate beta-lyase: metC; cysteine-S-conjugate beta-lyase: FOF60_20460; cystathionine gamma-lyase / homocysteine desulfhydrase: FOF60_09740.
* 3-Sulfino-L-alanine => 3-Sulfinylpyruvate. 3-Sulfino-L-alanine + 2-Oxoglutarate <=> 3-Sulfinylpyruvate + L-Glutamate (R02619, EC 2.6.1.1). Catalysed by aspartate aminotransferase: FOF60_15885.
* Mercaptopyruvate => 3-Mercaptolactate. 3-Mercaptolactate + NAD+ <=> Mercaptopyruvate + NADH + H+ (R03104, EC 1.1.1.27). Catalysed by L-lactate dehydrogenase: FOF60_17135.
* Mercaptopyruvate => Pyruvate. Mercaptopyruvate + Thioredoxin <=> Hydrogen sulfide + Pyruvate + Thioredoxin disulfide (R03105, EC 2.8.1.2). Catalysed by thiosulfate/3-mercaptopyruvate sulfurtransferase: FOF60_15670.
* L-Cysteine <=> Mercaptopyruvate. L-Cysteine + 2-Oxoglutarate <=> Mercaptopyruvate + Glutamate (R00896, EC 2.6.1.1). Catalysed by aspartate aminotransferase: FOF60_15885.
* L-Cysteate <=> 3-Sulfopyruvate. L-Cysteate + 2-Oxoglutarate <=> 3-Sulfopyruvate + L-Glutamate (R02433, EC 2.6.1.1). Catalysed by aspartate aminotransferase: FOF60_15885.
* L-Cysteine <=> D-Cysteine (R00903, EC 5.1.1.10). Catalysed by amino-acid racemase: FOF60_13685.
* L-Cystine => Thiocysteine. L-Cystine + H2O <=> Pyruvate + Ammonia + Thiocysteine (R02408, EC 4.4.1.1, 4.4.1.13). Catalysed by cysteine-S-conjugate beta-lyase: metC; cysteine-S-conjugate beta-lyase: FOF60_20460; cystathionine gamma-lyase / homocysteine desulfhydrase: FOF60_09740.
* L-Serine => Dehydroalanine. L-Serine <=> Dehydroalanine + H2O (R00590, EC 4.3.1.17). Catalysed by L-serine dehydratase: sdaAB (FOF60_03875), sdaAA (FOF60_03880).
* O-Phospho-L-serine <=> 3-Phosphonooxypyruvate. O-Phospho-L-serine + 2-Oxoglutarate <=> 3-Phosphonooxypyruvate + L-Glutamate (R04173, EC 2.6.1.52). Catalysed by phosphoserine aminotransferase: serC (FOF60_05965).
* 3-Phosphonooxypyruvate <=> 3-Phospho-D-glycerate. 3-Phospho-D-glycerate + NAD+ <=> 3-Phosphonooxypyruvate + NADH + H+ (R01513, EC 1.1.1.95). Catalysed by D-3-phosphoglycerate dehydrogenase / 2-oxoglutarate reductase: serA (FOF60_16275).
* O-Phospho-L-serine => L-Cysteine. O-Phospho-L-serine + Hydrogen sulfide <=> L-Cysteine + Orthophosphate (R07274, EC 2.5.1.47). Catalysed by cysteine synthase: cysK.
* L-Methionine S-oxide => L-Methionine. L-Methionine + Thioredoxin disulfide + H2O <=> L-Methionine S-oxide + Thioredoxin (R02025, EC 1.8.4.14). Catalysed by L-methionine (R)-S-oxide reductase: FOF60_18840.
* (2R)-3-Sulfolactate <=> 3-Sulfopyruvate. (2R)-3-Sulfolactate + NAD+ <=> 3-Sulfopyruvate + NADH + H+ (R07136, EC 1.1.1.37). Catalysed by malate dehydrogenase: mdh (FOF60_18560).

Name of this pathway: Cysteine and methionine metabolism - Mesobacillus jeotgali
KEGG pathway mjo00270
Class: Metabolism > Amino acid metabolism

Cysteine and methionine are sulfur-containing amino acids. Cysteine is synthesized from serine through different pathways in different organism groups. In bacteria and plants, cysteine is converted from serine (via acetylserine) by transfer of hydrogen sulfide. In animals, methionine-derived homocysteine is used as sulfur source and its condensation product with serine (cystathionine) is converted to cysteine. Cysteine is metabolized to pyruvate in multiple routes. Methionine is an essential amino acid, which animals cannot synthesize. In bacteria and plants, methionine is synthesized from aspartate. S-Adenosylmethionine (SAM), synthesized from methionine and ATP, is a methyl group donor in many important transfer reactions including DNA methylation for regulation of gene expression. SAM may also be used to regenerate methionine in the methionine salvage pathway.

## Modules complete in this genome
* Cysteine biosynthesis, serine => cysteine (M00021)
* Methionine salvage pathway (M00034)
* Methionine biosynthesis, aspartate => homoserine => methionine (M00017)
